NAD(+) biosynthesis in Chryseobacterium geocarposphaerae

Class: Cofactor biosynthesis. Proteins placed by automatic annotation (unreviewed entries).

Sub-pathway: iminoaspartate from L-aspartate (oxidase route)
Step 1 of 1: L-aspartate oxidase (EC 1.4.3.16). Genes: CLV73_2648 (A0A2M9C1N7)
  L-aspartate + O2 = iminosuccinate + H2O2 [RHEA:25876]

Sub-pathway: nicotinate D-ribonucleotide from nicotinate
Step 1 of 1: nicotinate phosphoribosyltransferase (EC 6.3.4.21). Genes: pncB (CLV73_2539, A0A2M9C170)
  5-phospho-alpha-D-ribose 1-diphosphate + nicotinate + ATP + H2O = nicotinate beta-D-ribonucleotide + ADP + phosphate + diphosphate [RHEA:36163]

Sub-pathway: deamido-NAD(+) from nicotinate D-ribonucleotide
Step 1 of 1: nicotinate-nucleotide adenylyltransferase (EC 2.7.7.18). Genes: nadD (CLV73_2486, A0A2M9C132)
  nicotinate beta-D-ribonucleotide + ATP + H(+) = deamido-NAD(+) + diphosphate [RHEA:22860]

Sub-pathway: NAD(+) from deamido-NAD(+) (ammonia route)
Step 1 of 1: NAD(+) synthase (EC 6.3.1.5). Genes: CLV73_1723 (A0A2M9CAA4)
  deamido-NAD(+) + NH4(+) + ATP = AMP + diphosphate + NAD(+) + H(+) [RHEA:21188]

Sub-pathway: quinolinate from iminoaspartate
Step 1 of 1: quinolinate synthase (EC 2.5.1.72). Genes: nadA (CLV73_2016, A0A2M9CB35)
  iminosuccinate + dihydroxyacetone phosphate = quinolinate + phosphate + 2 H2O + H(+) [RHEA:25888]

Not placed at a step:
Other members. Genes: CLV73_2649 (A0A2M9C1H3)
